Glycogen biosynthesis in Spirosoma arboris

Class: Glycan biosynthesis. Proteins placed by automatic annotation (unreviewed entries).

Other members. Genes: glgB (GO755_23280, A0A7K1SGU8)
